5-phospho-alpha-D-ribose 1-diphosphate biosynthesis in Stackebrandtia endophytica

Class: Metabolic intermediate biosynthesis. Proteins placed by automatic annotation (unreviewed entries).

Sub-pathway: 5-phospho-alpha-D-ribose 1-diphosphate from D-ribose 5-phosphate (route I)
Step 1 of 1: ribose-phosphate diphosphokinase (EC 2.7.6.1). Genes: prs (FB566_3825, A0A543B077)
  D-ribose 5-phosphate + ATP = 5-phospho-alpha-D-ribose 1-diphosphate + AMP + H(+) [RHEA:15609]
